A KEGG organism pathway
Organism: Sugiyamaella lignohabitans (Eukaryotes > Fungi > Ascomycetes > Dipodascomycetes)
The steps and any description are KEGG's general ones. This genome's genes are matched to them by orthology.

## Reactions
- Ammonia => L-Glutamine. ATP + L-Glutamate + Ammonia <=> ADP + Orthophosphate + L-Glutamine (R00253, EC 6.3.1.2). Catalysed by glutamine synthetase: GLN1 (AWJ20_322), AWJ20_590.
- L-Glutamate <=> Ammonia. L-Glutamate + NAD+ + H2O <=> 2-Oxoglutarate + Ammonia + NADH + H+ (R00243, EC 1.4.1.2). Catalysed by glutamate dehydrogenase: GDH2 (AWJ20_5169).
- L-Glutamate <=> Ammonia. L-Glutamate + NADP+ + H2O <=> 2-Oxoglutarate + Ammonia + NADPH + H+ (R00248, EC 1.4.1.4). Catalysed by glutamate dehydrogenase (NADP+): GDH1 (AWJ20_1895).
- L-Glutamine => L-Glutamate. 2 L-Glutamate + NAD+ <=> L-Glutamine + 2-Oxoglutarate + NADH + H+ (R00093, EC 1.4.1.14). Catalysed by glutamate synthase (NADH): GLT1 (AWJ20_5040).
- CO2 => HCO3-. HCO3- + H+ <=> CO2 + H2O (R10092, EC 4.2.1.1). Catalysed by carbonic anhydrase: NCE103 (AWJ20_5067).

Name of this pathway: Nitrogen metabolism - Sugiyamaella lignohabitans
KEGG pathway slb00910
Class: Metabolism > Energy metabolism

The biological process of the nitrogen cycle is a complex interplay among different microorganisms catalyzing different reactions, where nitrogen is found in various oxidation states ranging from +5 in nitrate to -3 in ammonia. The core nitrogen cycle involves four reduction pathways and two oxidation pathways. Nitrogen fixation is the process of reducing atmospheric molecular nitrogen to ammonia, a biologically useful reduced form incorporated into amino acids and other vital compounds. The ability of fixing atmospheric nitrogen by the nitrogenase enzyme complex is present in restricted prokaryotes (diazotrophs). The other reduction pathways are assimilatory nitrate reduction and dissimilatory nitrate reduction both for conversion to ammonia, and denitrification. Denitrification is a respiration in which nitrate or nitrite is reduced as a terminal electron acceptor under low oxygen or anoxic conditions, producing gaseous nitrogen compounds (N2, NO and N2O) to the atmosphere. The two oxidation pathways are nitrification and anaerobic ammonium oxidation (anammox). Nitrification is the oxidation of ammonia (NH3) with oxygen into nitrite followed by the oxidation of nitrite into nitrate. The first step is performed by ammonia-oxidizing microorganisms (e.g., Nitrosomonas and Nitrosococcus) and the second step by nitrite-oxidizing microorganisms (e.g., Nitrobacter). Anammox is a biochemical process of oxidizing ammonium (NH4+) into dinitrogen gas (N2) using nitrite as an electron acceptor. It occurs in the anammoxosome, a membrane bound compartment inside the cytoplasm, of anammox bacteria (e.g., Planctomycetes).
